Organism: Gluconacetobacter aggeris. Proteins placed by automatic annotation (unreviewed entries).

Sub-pathway: glutaryl-CoA from L-lysine
Step 6 of 6: dihydrolipoyllysine-residue succinyltransferase (EC 2.3.1.61). Genes: odhB (HLH36_01550, A0A7W4NUR6)
  N(6)-[(R)-dihydrolipoyl]-L-lysyl-[protein] + succinyl-CoA = N(6)-[(R)-S(8)-succinyldihydrolipoyl]-L-lysyl-[protein] + CoA [RHEA:15213]

Pathway: L-lysine degradation via saccharopine pathway (amino-acid degradation) in Gluconacetobacter aggeris.
